Mureine biosynthesis in Haemophilus ducreyi 35000HP

Genome GCF_000007945.1 (Gammaproteobacteria); 11 of 11 orthologous groups present.

- MurA, UDP-N-acetylglucosamine enolpyruvyl transferase (COG0766; EC 2.5.1.7): HD_RS01000 (WP_010944289.1, 426 aa)
  phosphoenolpyruvate + UDP-N-acetyl-alpha-D-glucosamine = UDP-N-acetyl-3-O-(1-carboxyvinyl)-alpha-D-glucosamine + phosphate
- MurB, UDP-N-acetylmuramate dehydrogenase (COG0812; 1.3.1.98): HD_RS00360 (WP_010944143.1, 344 aa)
  UDP-N-acetyl-alpha-D-muramate + NADP(+) = UDP-N-acetyl-3-O-(1-carboxyvinyl)-alpha-D-glucosamine + NADPH + H(+)
- MurC, UDP-N-acetylmuramate-alanine ligase (COG0773; EC 6.3.2.8): HD_RS02860 (WP_010944671.1, 459 aa), HD_RS03380 (WP_010944770.1, 475 aa)
  UDP-N-acetyl-alpha-D-muramate + L-alanine + ATP = UDP-N-acetyl-alpha-D-muramoyl-L-alanine + ADP + phosphate + H(+)
- MurD, UDP-N-acetylmuramoylalanine-D-glutamate ligase (COG0771; EC 6.3.2.9): HD_RS00970 (WP_041603607.1, 434 aa)
  UDP-N-acetyl-alpha-D-muramoyl-L-alanine + D-glutamate + ATP = UDP-N-acetyl-alpha-D-muramoyl-L-alanyl-D-glutamate + ADP + phosphate + H(+)
- MurE, UDP-N-acetylmuramyl tripeptide synthase (COG0769; EC 6.3.2.13): HD_RS00955 (WP_010944281.1, 501 aa)
  UDP-N-acetyl-alpha-D-muramoyl-L-alanyl-D-glutamate + meso-2,6-diaminopimelate + ATP = UDP-N-acetyl-alpha-D-muramoyl-L-alanyl-gamma-D-glutamyl-meso-2,6-diaminopimelate + ADP + phosphate + H(+)
- MurF, UDP-N-acetylmuramyl pentapeptide synthase (COG0770; EC 6.3.2.10): HD_RS00960 (WP_010944282.1, 467 aa)
  UDP-N-acetyl-alpha-D-muramoyl-L-alanyl-gamma-D-glutamyl-L-lysine + D-alanyl-D-alanine + ATP = UDP-N-acetyl-alpha-D-muramoyl-L-alanyl-gamma-D-glutamyl-L-lysyl-D-alanyl-D-alanine + ADP + phosphate + H(+)
- Rfe, UDP-N-acetylmuramyl pentapeptide phosphotransferase/UDP-N-acetylglucosamine-1-phosphate transferase (COG0472; EC 2.7.8.13): HD_RS00965 (WP_010944283.1, 360 aa), HD_RS07585 (WP_041603568.1, 354 aa)
  UDP-N-acetyl-alpha-D-muramoyl-L-alanyl-gamma-D-glutamyl-L-lysyl-D-alanyl-D-alanine + di-trans,octa-cis-undecaprenyl phosphate = Mur2Ac(oyl-L-Ala-gamma-D-Glu-L-Lys-D-Ala-D-Ala)-di-trans,octa-cis-undecaprenyl diphosphate + UMP
- MurG, UDP-N-acetylglucosamine:LPS N-acetylglucosamine transferase (COG0707; EC 2.4.1.227): HD_RS03385 (WP_010944771.1, 355 aa)
  Mur2Ac(oyl-L-Ala-gamma-D-Glu-L-Lys-D-Ala-D-Ala)-di-trans,octa-cis-undecaprenyl diphosphate + UDP-N-acetyl-alpha-D-glucosamine = beta-D-GlcNAc-(1->4)-Mur2Ac(oyl-L-Ala-gamma-D-Glu-L-Lys-D-Ala-D-Ala)-di-trans,octa-cis-undecaprenyl diphosphate + UDP + H(+)
- MurI, Glutamate racemase (COG0796; EC 5.1.1.3): HD_RS07825 (WP_010945662.1, 265 aa)
  L-glutamate = D-glutamate
- DdlA, D-alanine-D-alanine ligase (COG1181; EC 6.3.2.4): HD_RS03375 (WP_010944769.1, 303 aa)
  2 D-alanine + ATP = D-alanyl-D-alanine + ADP + phosphate + H(+)
- Alr, Alanine racemase (COG0787; EC 5.1.1.1): HD_RS02530 (WP_010944604.1, 374 aa)
  L-alanine = D-alanine
